A6KP05
Organism: Rattus norvegicus (translated from human by orthology)
Evidence: text mining, prediction, high-throughput screens or automatic expansion of pathway diagrams; not curated as such by hand
Identifier: A6KP05

Text-mined or predicted regulation:
- Transcription factors without a cited paper, each regulates transcription of A6KP05: A0A0G2JXN7, A0A0G2K7Q3, Batf, Bcl11a, Cdx2, Foxo1, Mafb, Mbd1, Myod1, Nfe2l1, Nfic, Pou4f2, Snai2, Znf750 [ReMap, DoRothEA confidence D]; A0A8I5ZMQ8, A6KC47, Egr1, Esr1, Ets1, Foxa1, Gata2, Hnf4a, Mitf, Tal1, Tfap2c, Tp53 [PAZAR, DoRothEA confidence D]; Fos [PAZAR, ReMap, DoRothEA confidence B]; Gata3 [ARACNe-GTEx, PAZAR, DoRothEA confidence D]; Otx2 [JASPAR, ReMap, DoRothEA confidence C]